Organism: Singulisphaera acidiphila DSM 18658. Proteins placed by automatic annotation (unreviewed entries).

Member: phosphatidylglycerol--prolipoprotein diacylglyceryl transferase (EC 2.5.1.145). Genes: lgt (Sinac_0954, L0D802), lgt (Sinac_5315, L0DKW1)
  L-cysteinyl-[prolipoprotein] + a 1,2-diacyl-sn-glycero-3-phospho-(1'-sn-glycerol) = an S-1,2-diacyl-sn-glyceryl-L-cysteinyl-[prolipoprotein] + sn-glycerol 1-phosphate + H(+) [RHEA:56712]

Pathway: lipoprotein biosynthesis (diacylglyceryl transfer) (protein modification) in Singulisphaera acidiphila DSM 18658.
